Aminoacyl-tRNA synthetases in Halobellus ramosii DSM 26177

Genome GCF_024498335.1 (Euryarchaeota); 21 of 26 orthologous groups present.

- AlaS, Alanyl-tRNA synthetase (COG0013; EC 6.1.1.7): NO362_RS02660 (WP_256546026.1, 922 aa), NO362_RS12595 (WP_256545544.1, 401 aa)
  tRNA(Ala) + L-alanine + ATP = L-alanyl-tRNA(Ala) + AMP + diphosphate
- AsnS, Aspartyl/asparaginyl-tRNA synthetase (COG0017; EC 6.1.1.22): NO362_RS05700 (WP_256546441.1, 434 aa)
  tRNA(Asn) + L-asparagine + ATP = L-asparaginyl-tRNA(Asn) + AMP + diphosphate + H(+)
- ArgS, Arginyl-tRNA synthetase (COG0018; EC 6.1.1.19): NO362_RS01650 (WP_256545879.1, 584 aa)
  tRNA(Arg) + L-arginine + ATP = L-arginyl-tRNA(Arg) + AMP + diphosphate
- CysS, Cysteinyl-tRNA synthetase (COG0215; EC 6.1.1.16): NO362_RS08455 (WP_256544883.1, 496 aa)
  tRNA(Cys) + L-cysteine + ATP = L-cysteinyl-tRNA(Cys) + AMP + diphosphate
- GatA, Asp-tRNAAsn/Glu-tRNAGln amidotransferase A subunit or related amidase (COG0154; EC 6.3.5.7): NO362_RS06050 (WP_256546491.1, 434 aa)
  L-glutamyl-tRNA(Gln) + L-glutamine + ATP + H2O = L-glutaminyl-tRNA(Gln) + L-glutamate + ADP + phosphate + H(+)
- GatB, Asp-tRNAAsn/Glu-tRNAGln amidotransferase B subunit (COG0064): NO362_RS05240 (WP_256546378.1, 496 aa)
- GatC, Asp-tRNAAsn/Glu-tRNAGln amidotransferase C subunit (COG0721): NO362_RS06045 (WP_121568838.1, 92 aa)
- GRS1, Glycyl-tRNA synthetase (COG0423; EC 6.1.1.14): NO362_RS03565 (WP_256546149.1, 599 aa)
  tRNA(Gly) + glycine + ATP = glycyl-tRNA(Gly) + AMP + diphosphate
- HisS, Histidyl-tRNA synthetase (COG0124; EC 6.1.1.21): NO362_RS04370 (WP_256546258.1, 431 aa)
  tRNA(His) + L-histidine + ATP = L-histidyl-tRNA(His) + AMP + diphosphate + H(+)
- IleS, Isoleucyl-tRNA synthetase (COG0060; EC 6.1.1.5): NO362_RS10710 (WP_256545237.1, 1043 aa)
  tRNA(Ile) + L-isoleucine + ATP = L-isoleucyl-tRNA(Ile) + AMP + diphosphate
- LeuS, Leucyl-tRNA synthetase (COG0495; EC 6.1.1.4): NO362_RS04985 (WP_256546346.1, 962 aa)
  tRNA(Leu) + L-leucine + ATP = L-leucyl-tRNA(Leu) + AMP + diphosphate
- LysS, Lysyl-tRNA synthetase (class I) (COG1384; EC 6.1.1.6): NO362_RS04315 (WP_256546251.1, 548 aa)
  tRNA(Lys) + L-lysine + ATP = L-lysyl-tRNA(Lys) + AMP + diphosphate
- MetG, Methionyl-tRNA synthetase (COG0143; EC 6.1.1.10): NO362_RS06955 (WP_256544677.1, 700 aa)
  tRNA(Met) + L-methionine + ATP = L-methionyl-tRNA(Met) + AMP + diphosphate
- PheS, Phenylalanyl-tRNA synthetase alpha subunit (COG0016; EC 6.1.1.20): NO362_RS04050 (WP_256546218.1, 510 aa)
  tRNA(Phe) + L-phenylalanine + ATP = L-phenylalanyl-tRNA(Phe) + AMP + diphosphate + H(+)
- PheT, Phenylalanyl-tRNA synthetase beta subunit (COG0072; EC 6.1.1.20): NO362_RS04055 (WP_256546219.1, 581 aa)
  tRNA(Phe) + L-phenylalanine + ATP = L-phenylalanyl-tRNA(Phe) + AMP + diphosphate + H(+)
- ProS, Prolyl-tRNA synthetase (COG0442; EC 6.1.1.15): NO362_RS10275 (WP_256545161.1, 488 aa)
  tRNA(Pro) + L-proline + ATP = L-prolyl-tRNA(Pro) + AMP + diphosphate
- SerS, Seryl-tRNA synthetase (COG0172; EC 6.1.1.11): NO362_RS02450 (WP_256545997.1, 460 aa)
  (1) tRNA(Ser) + L-serine + ATP = L-seryl-tRNA(Ser) + AMP + diphosphate + H(+). (2) tRNA(Sec) + L-serine + ATP = L-seryl-tRNA(Sec) + AMP + diphosphate + H(+)
- TrpS, Tryptophanyl-tRNA synthetase (COG0180; EC 6.1.1.2): NO362_RS04040 (WP_256546216.1, 549 aa)
  tRNA(Trp) + L-tryptophan + ATP = L-tryptophyl-tRNA(Trp) + AMP + diphosphate + H(+)
- TyrS, Tyrosyl-tRNA synthetase (COG0162; EC 6.1.1.1): NO362_RS03295 (WP_256546105.1, 331 aa)
  tRNA(Tyr) + L-tyrosine + ATP = L-tyrosyl-tRNA(Tyr) + AMP + diphosphate + H(+)
- ThrS, Threonyl-tRNA synthetase (COG0441; EC 6.1.1.3): NO362_RS07105 (WP_256544698.1, 641 aa)
  tRNA(Thr) + L-threonine + ATP = L-threonyl-tRNA(Thr) + AMP + diphosphate + H(+)
- ValS, Valyl-tRNA synthetase (COG0525; EC 6.1.1.9): NO362_RS04060 (WP_256546220.1, 876 aa)
  tRNA(Val) + L-valine + ATP = L-valyl-tRNA(Val) + AMP + diphosphate
Not found in this genome: AspS (COG0173), GlyS (COG0751), GlyQ (COG0752), LysU (COG1190), SepRS (COG2024)
